Pathway: Ribosome - Rhodospirillum rubrum ATCC 11170
KEGG pathway rru03010
Organism: Rhodospirillum rubrum ATCC 11170 (Prokaryotes > Bacteria > Alphaproteobacteria > Rhodospirillum)
Projected from a reference pathway through KEGG orthologs, so not all of it need apply to this organism.
Class: Genetic Information Processing > Translation

[Genes]
- Rru_AR0004: 16S ribosomal RNA [K01977]
- Rru_AR0018: 16S ribosomal RNA [K01977]
- Rru_AR0046: 16S ribosomal RNA [K01977]
- Rru_AR0064: 16S ribosomal RNA [K01977]
- Rru_AR0007: 23S ribosomal RNA [K01980]
- Rru_AR0021: 23S ribosomal RNA [K01980]
- Rru_AR0043: 23S ribosomal RNA [K01980]
- Rru_AR0061: 23S ribosomal RNA [K01980]
- Rru_AR0008: 5S ribosomal RNA [K01985]
- Rru_AR0022: 5S ribosomal RNA [K01985]
- Rru_AR0042: 5S ribosomal RNA [K01985]
- Rru_AR0060: 5S ribosomal RNA [K01985]
- Rru_A0293: SSU ribosomal protein S1P [K02945]
- Rru_A1586: SSU ribosomal protein S2P [K02967]
- Rru_A2682: SSU ribosomal protein S3P [K02982]
- Rru_A0701: SSU ribosomal protein S4P [K02986]
- Rru_A2671: SSU ribosomal protein S5P [K02988]
- Rru_A0414: SSU ribosomal protein S6P [K02990]
- Rru_A2692: SSU ribosomal protein S7P [K02992]
- Rru_A2674: SSU ribosomal protein S8P [K02994]
- Rru_A2151: SSU ribosomal protein S9P [K02996]
- Rru_A2689: SSU ribosomal protein S10P [K02946]
- Rru_A2665: SSU ribosomal protein S11P [K02948]
- Rru_A2693: SSU ribosomal protein S12P [K02950]
- Rru_A2666: SSU ribosomal protein S13P [K02952]
- Rru_A2675: SSU ribosomal protein S14P [K02954]
- Rru_A3784: SSU ribosomal protein S15P [K02956]
- Rru_A1185: SSU ribosomal protein S16P [K02959]
- Rru_A2679: SSU ribosomal protein S17P [K02961]
- Rru_A0413: SSU ribosomal protein S18P [K02963]
- Rru_A2684: SSU ribosomal protein S19P [K02965]
- Rru_A3802: SSU ribosomal protein S20P [K02968]
- Rru_A1043: SSU ribosomal protein S21P [K02970]
- Rru_A2698: LSU ribosomal protein L1P [K02863]
- Rru_A2685: LSU ribosomal protein L2P [K02886]
- Rru_A2688: LSU ribosomal protein L3P [K02906]
- Rru_A2687: LSU ribosomal protein L4P [K02926]
- Rru_A2676: LSU ribosomal protein L5P [K02931]
- Rru_A2673: LSU ribosomal protein L6P [K02933]
- Rru_A0411: LSU ribosomal protein L9P [K02939]
- Rru_A2697: LSU ribosomal protein L10P [K02864]
- Rru_A2699: LSU ribosomal protein L11P [K02867]
- Rru_A2696: LSU ribosomal protein L12P [K02935]
- Rru_A2152: LSU ribosomal protein L13P [K02871]
- Rru_A2678: LSU ribosomal protein L14P [K02874]
- Rru_A2669: LSU ribosomal protein L15P [K02876]
- Rru_A2681: LSU ribosomal protein L16P [K02878]
- Rru_A2663: LSU ribosomal protein L17P [K02879]
- Rru_A2672: LSU ribosomal protein L18P [K02881]
- Rru_A1188: LSU ribosomal protein L19P [K02884]
- Rru_A3522: LSU ribosomal protein L20P [K02887]
- Rru_A1242: LSU ribosomal protein L21P [K02888]
- Rru_A2683: LSU ribosomal protein L22P [K02890]
- Rru_A2686: LSU ribosomal protein L23P [K02892]
- Rru_A2677: LSU ribosomal protein L24P [K02895]
- Rru_A3746: LSU ribosomal protein L25P [K02897]
- Rru_A1241: LSU ribosomal protein L27P [K02899]
- Rru_A0210: LSU ribosomal protein L28P [K02902]
- Rru_A2680: LSU ribosomal protein L29P [K02904]
- Rru_A2670: LSU ribosomal protein L30P [K02907]
- Rru_A1072: LSU ribosomal protein L31P [K02909]
- Rru_A1665: LSU ribosomal protein L32P [K02911]
- Rru_A3205: LSU ribosomal protein L33P [K02913]
- Rru_A3336: LSU ribosomal protein L34P [K02914]
- Rru_A3521: LSU ribosomal protein L35P [K02916]
- Rru_A2467: LSU ribosomal protein L36P [K02919]
